# Purine metabolism - Roseobacter fucihabitans
KEGG pathway rfu00230
Organism: Roseobacter fucihabitans (Prokaryotes > Bacteria > Alphaproteobacteria > Roseobacter)
The steps and any description are KEGG's general ones. This genome's genes are matched to them by orthology.
Class: Metabolism > Nucleotide metabolism

[De novo purine biosynthesis, PRPP + glutamine => IMP (module M00048, complete in this genome)]
1. 5-Phospho-alpha-D-ribose 1-diphosphate + L-Glutamine => 5-Phosphoribosylamine. 5-Phosphoribosylamine + Diphosphate + L-Glutamate <=> L-Glutamine + 5-Phospho-alpha-D-ribose 1-diphosphate + H2O (R01072, EC 2.4.2.14). Catalysed by amidophosphoribosyltransferase: purF_1 (ROLI_012730).
2. 5-Phosphoribosylamine => 5'-Phosphoribosylglycinamide. ATP + 5-Phosphoribosylamine + Glycine <=> ADP + Orthophosphate + 5'-Phosphoribosylglycinamide (R04144, EC 6.3.4.13). Catalysed by phosphoribosylamine---glycine ligase: purD (ROLI_008390).
3. 5'-Phosphoribosylglycinamide => 5'-Phosphoribosyl-N-formylglycinamide. 10-Formyltetrahydrofolate + 5'-Phosphoribosylglycinamide <=> Tetrahydrofolate + 5'-Phosphoribosyl-N-formylglycinamide (R04325, EC 2.1.2.2). Catalysed by phosphoribosylglycinamide formyltransferase 1: purN (ROLI_023990).
4. 5'-Phosphoribosyl-N-formylglycinamide => 2-(Formamido)-N1-(5'-phosphoribosyl)acetamidine. ATP + 5'-Phosphoribosyl-N-formylglycinamide + L-Glutamine + H2O <=> ADP + Orthophosphate + 2-(Formamido)-N1-(5'-phosphoribosyl)acetamidine + L-Glutamate (R04463, EC 6.3.5.3). Catalysed by phosphoribosylformylglycinamidine synthase subunit PurS: purS (ROLI_023870); phosphoribosylformylglycinamidine synthase subunit PurQ / glutaminase: purQ (ROLI_023860); phosphoribosylformylglycinamidine synthase subunit PurL: purL (ROLI_018310).
5. 2-(Formamido)-N1-(5'-phosphoribosyl)acetamidine => Aminoimidazole ribotide. ATP + 2-(Formamido)-N1-(5'-phosphoribosyl)acetamidine <=> ADP + Orthophosphate + Aminoimidazole ribotide (R04208, EC 6.3.3.1). Catalysed by phosphoribosylformylglycinamidine cyclo-ligase: purM (ROLI_024000).
6. Aminoimidazole ribotide => 5-Carboxyamino-1-(5-phospho-D-ribosyl)imidazole. ATP + Aminoimidazole ribotide + HCO3- <=> ADP + Orthophosphate + 5-Carboxyamino-1-(5-phospho-D-ribosyl)imidazole (R07404, EC 6.3.4.18). Catalysed by 5-(carboxyamino)imidazole ribonucleotide synthase: purK (ROLI_007320).
7. 5-Carboxyamino-1-(5-phospho-D-ribosyl)imidazole <=> 1-(5-Phospho-D-ribosyl)-5-amino-4-imidazolecarboxylate (R07405, EC 5.4.99.18). Catalysed by 5-(carboxyamino)imidazole ribonucleotide mutase: purE (ROLI_007330).
8. 1-(5-Phospho-D-ribosyl)-5-amino-4-imidazolecarboxylate <=> 1-(5'-Phosphoribosyl)-5-amino-4-(N-succinocarboxamide)-imidazole. ATP + 1-(5-Phospho-D-ribosyl)-5-amino-4-imidazolecarboxylate + L-Aspartate <=> ADP + Orthophosphate + 1-(5'-Phosphoribosyl)-5-amino-4-(N-succinocarboxamide)-imidazole (R04591, EC 6.3.2.6). Catalysed by phosphoribosylaminoimidazole-succinocarboxamide synthase: purC (ROLI_023880).
9. 1-(5'-Phosphoribosyl)-5-amino-4-(N-succinocarboxamide)-imidazole <=> 1-(5'-Phosphoribosyl)-5-amino-4-imidazolecarboxamide. 1-(5'-Phosphoribosyl)-5-amino-4-(N-succinocarboxamide)-imidazole <=> Fumarate + 1-(5'-Phosphoribosyl)-5-amino-4-imidazolecarboxamide (R04559, EC 4.3.2.2). Catalysed by adenylosuccinate lyase: purB (ROLI_027850).
10. 1-(5'-Phosphoribosyl)-5-amino-4-imidazolecarboxamide => 1-(5'-Phosphoribosyl)-5-formamido-4-imidazolecarboxamide. 10-Formyltetrahydrofolate + 1-(5'-Phosphoribosyl)-5-amino-4-imidazolecarboxamide <=> Tetrahydrofolate + 1-(5'-Phosphoribosyl)-5-formamido-4-imidazolecarboxamide (R04560, EC 2.1.2.3). Catalysed by phosphoribosylaminoimidazolecarboxamide formyltransferase / IMP cyclohydrolase: purH (ROLI_003890).
11. 1-(5'-Phosphoribosyl)-5-formamido-4-imidazolecarboxamide <=> IMP. IMP + H2O <=> 1-(5'-Phosphoribosyl)-5-formamido-4-imidazolecarboxamide (R01127, EC 3.5.4.10). Catalysed by phosphoribosylaminoimidazolecarboxamide formyltransferase / IMP cyclohydrolase: purH.

[Adenine ribonucleotide degradation, AMP => Urate (module M00958, complete in this genome)]
1. AMP => IMP. Reaction R00181. No gene is listed for this step.
2. IMP => Inosine. IMP + H2O <=> Inosine + Orthophosphate (R01126, EC 3.1.3.5). Catalysed by 5'/3'-nucleotidase: surE (ROLI_012700); 5'-nucleotidase / UDP-sugar diphosphatase: yfkN_1 (ROLI_032380).
3. From the substrate of step 1: AMP => Adenosine. AMP + H2O <=> Adenosine + Orthophosphate (R00183, EC 3.1.3.5). Catalysed by 5'/3'-nucleotidase: surE; 5'-nucleotidase / UDP-sugar diphosphatase: yfkN_1.
4. Adenosine => Inosine. Adenosine + H2O <=> Inosine + Ammonia (R01560, EC 3.5.4.4). Catalysed by purine-nucleoside/S-methyl-5'-thioadenosine phosphorylase / adenosine deaminase: yfiH (ROLI_007410).
5. Inosine <=> Hypoxanthine. Inosine + Orthophosphate <=> Hypoxanthine + alpha-D-Ribose 1-phosphate (R01863, EC 2.4.2.1). Catalysed by purine-nucleoside phosphorylase: deoD (ROLI_006670); purine-nucleoside/S-methyl-5'-thioadenosine phosphorylase / adenosine deaminase: yfiH.
6. Hypoxanthine => Xanthine. Hypoxanthine + NAD+ + H2O <=> Xanthine + NADH + H+ (R01768, EC 1.17.1.4). Catalysed by xanthine dehydrogenase YagR molybdenum-binding subunit: paoC (ROLI_029570); xanthine dehydrogenase YagS FAD-binding subunit: paoB (ROLI_029560); xanthine dehydrogenase small subunit: ROLI_033760; xanthine dehydrogenase large subunit: xdhA (ROLI_033770); xanthine dehydrogenase YagT iron-sulfur-binding subunit: paoA (ROLI_029550).
7. Xanthine => Urate. Xanthine + NAD+ + H2O <=> Urate + NADH + H+ (R02103, EC 1.17.1.4). Catalysed by xanthine dehydrogenase YagR molybdenum-binding subunit: paoC; xanthine dehydrogenase YagS FAD-binding subunit: paoB; xanthine dehydrogenase small subunit: ROLI_033760; xanthine dehydrogenase large subunit: xdhA; xanthine dehydrogenase YagT iron-sulfur-binding subunit: paoA.

[Guanine ribonucleotide biosynthesis, IMP => GDP,GTP (module M00050, complete in this genome)]
1. IMP => Xanthosine 5'-phosphate. IMP + NAD+ + H2O <=> Xanthosine 5'-phosphate + NADH + H+ (R01130, EC 1.1.1.205). Catalysed by IMP dehydrogenase: guaB (ROLI_021250).
2. Xanthosine 5'-phosphate => GMP. ATP + Xanthosine 5'-phosphate + Ammonia <=> AMP + Diphosphate + GMP (R01230, EC 6.3.5.2). Catalysed by GMP synthase (glutamine-hydrolysing): guaA (ROLI_021880). Alternatively: ATP + Xanthosine 5'-phosphate + L-Glutamine + H2O <=> AMP + Diphosphate + GMP + L-Glutamate (R01231, EC 6.3.5.2). Catalysed by GMP synthase (glutamine-hydrolysing): guaA.
3. GMP <=> GDP. ATP + GMP <=> ADP + GDP (R00332, EC 2.7.4.8). Catalysed by guanylate kinase: gmk (ROLI_020650).
4. GDP <=> GTP. ATP + GDP <=> ADP + GTP (R00330, EC 2.7.4.6). Catalysed by nucleoside-diphosphate kinase: ndk (ROLI_019560).

[Adenine ribonucleotide biosynthesis, IMP => ADP,ATP (module M00049, complete in this genome)]
1. IMP => N6-(1,2-Dicarboxyethyl)-AMP. GTP + IMP + L-Aspartate <=> GDP + Orthophosphate + N6-(1,2-Dicarboxyethyl)-AMP (R01135, EC 6.3.4.4). Catalysed by adenylosuccinate synthase: purA (ROLI_008230).
2. N6-(1,2-Dicarboxyethyl)-AMP => AMP. N6-(1,2-Dicarboxyethyl)-AMP <=> Fumarate + AMP (R01083, EC 4.3.2.2). Catalysed by adenylosuccinate lyase: purB.
3. AMP <=> ADP. ATP + AMP <=> 2 ADP (R00127, EC 2.7.4.3). Catalysed by adenylate kinase: adk (ROLI_034080).
4. ADP <=> ATP. ATP + NDP <=> ADP + Nucleoside triphosphate (R00331, EC 2.7.4.6). Catalysed by nucleoside-diphosphate kinase: ndk.

[Guanine ribonucleotide degradation, GMP => Urate (module M00959, complete in this genome)]
1. GMP => Guanosine. GMP + H2O <=> Guanosine + Orthophosphate (R01227, EC 3.1.3.5). Catalysed by 5'/3'-nucleotidase: surE; 5'-nucleotidase / UDP-sugar diphosphatase: yfkN_1.
2. Guanosine <=> Guanine. Guanosine + Orthophosphate <=> Guanine + alpha-D-Ribose 1-phosphate (R02147, EC 2.4.2.1). Catalysed by purine-nucleoside phosphorylase: deoD; purine-nucleoside/S-methyl-5'-thioadenosine phosphorylase / adenosine deaminase: yfiH.
3. Guanine => Xanthine. Guanine + H2O <=> Xanthine + Ammonia (R01676, EC 3.5.4.3). Catalysed by guanine deaminase: guaD (ROLI_009330).
4. Xanthine => Urate. Reaction R02103 (paoC, paoB, ROLI_033760, xdhA, paoA), as in step 7 of module M00958.

[Deoxyribonucleotide biosynthesis, ADP/GDP/CDP/UDP => dATP/dGTP/dCTP/dUTP (module M00053, partly present)]
1. ADP => dADP. dADP + Thioredoxin disulfide + H2O <=> Thioredoxin + ADP (R02017, EC 1.17.4.1). Catalysed by ribonucleoside-diphosphate reductase alpha chain: ROLI_018670, ROLI_033690.
2. dADP <=> dATP. ATP + dADP <=> ADP + dATP (R01137, EC 2.7.4.6). Catalysed by nucleoside-diphosphate kinase: ndk.
3. New starting compound: GDP => dGDP. dGDP + Thioredoxin disulfide + H2O <=> GDP + Thioredoxin (R02019, EC 1.17.4.1). Catalysed by ribonucleoside-diphosphate reductase alpha chain: ROLI_018670, ROLI_033690.
4. dGDP <=> dGTP. ATP + dGDP <=> ADP + dGTP (R01857, EC 2.7.4.6). Catalysed by nucleoside-diphosphate kinase: ndk.
5. New starting compound: CDP => dCDP. dCDP + Thioredoxin disulfide + H2O <=> Thioredoxin + CDP (R02024, EC 1.17.4.1). Catalysed by ribonucleoside-diphosphate reductase alpha chain: ROLI_018670, ROLI_033690.
6. dCDP => dCTP. ATP + dCDP <=> ADP + dCTP (R02326, EC 2.7.4.6). Catalysed by nucleoside-diphosphate kinase: ndk.
7. New starting compound: UDP => dUDP. dUDP + Thioredoxin disulfide + H2O <=> Thioredoxin + UDP (R02018, EC 1.17.4.1). Catalysed by ribonucleoside-diphosphate reductase alpha chain: ROLI_018670, ROLI_033690.
8. dUDP => dUTP. ATP + dUDP <=> ADP + dUTP (R02331, EC 2.7.4.6). Catalysed by nucleoside-diphosphate kinase: ndk.

[Further reactions]
- 5-Hydroxyisourate => 5-Hydroxy-2-oxo-4-ureido-2,5-dihydro-1H-imidazole-5-carboxylate. 5-Hydroxyisourate + H2O <=> 5-Hydroxy-2-oxo-4-ureido-2,5-dihydro-1H-imidazole-5-carboxylate (R06601, EC 3.5.2.17). Catalysed by 5-hydroxyisourate hydrolase: pucM (ROLI_002740).
- (S)-Allantoin <=> Allantoate. (S)-Allantoin + H2O <=> Allantoate (R02425, EC 3.5.2.5). Catalysed by allantoinase: ROLI_002730.
- D-Ribose 5-phosphate => 5-Phospho-alpha-D-ribose 1-diphosphate. ATP + D-Ribose 5-phosphate <=> AMP + 5-Phospho-alpha-D-ribose 1-diphosphate (R01049, EC 2.7.6.1). Catalysed by ribose-phosphate pyrophosphokinase: prs (ROLI_007140).
- 1-(5'-Phosphoribosyl)-5-amino-4-imidazolecarboxamide <=> 5-Amino-4-imidazolecarboxyamide. 1-(5'-Phosphoribosyl)-5-amino-4-imidazolecarboxamide + Diphosphate <=> 5-Amino-4-imidazolecarboxyamide + 5-Phospho-alpha-D-ribose 1-diphosphate (R04378, EC 2.4.2.7). Catalysed by adenine phosphoribosyltransferase: apt (ROLI_025790).
- AMP => Adenine. AMP + H2O <=> Adenine + D-Ribose 5-phosphate (R00182, EC 3.2.2.4). Catalysed by AMP nucleosidase: amn (ROLI_005280).
- Adenine => Hypoxanthine. Adenine + H2O <=> Hypoxanthine + Ammonia (R01244, EC 3.5.4.2). Catalysed by adenine deaminase: ade (ROLI_005290).
- Hypoxanthine => IMP. IMP + Diphosphate <=> Hypoxanthine + 5-Phospho-alpha-D-ribose 1-diphosphate (R01132, EC 2.4.2.8). Catalysed by hypoxanthine phosphoribosyltransferase: hpt (ROLI_021800).
- Adenine <=> Deoxyadenosine. Deoxyadenosine + Orthophosphate <=> Adenine + 2-Deoxy-D-ribose 1-phosphate (R02557, EC 2.4.2.1). Catalysed by purine-nucleoside phosphorylase: deoD.
- dAMP <=> dADP. ATP + dAMP <=> ADP + dADP (R01547, EC 2.7.4.3). Catalysed by adenylate kinase: adk.
- dAMP <=> Deoxyadenosine. dAMP + H2O <=> Deoxyadenosine + Orthophosphate (R02088, EC 3.1.3.5, 3.1.3.89). Catalysed by 5'/3'-nucleotidase: surE; 5'-nucleotidase: ROLI_044170; 5'-nucleotidase / UDP-sugar diphosphatase: yfkN_1.
- Deoxyinosine <=> Hypoxanthine. Deoxyinosine + Orthophosphate <=> Hypoxanthine + 2-Deoxy-D-ribose 1-phosphate (R02748, EC 2.4.2.1). Catalysed by purine-nucleoside phosphorylase: deoD.
- AMP <=> Adenine. AMP + Diphosphate <=> Adenine + 5-Phospho-alpha-D-ribose 1-diphosphate (R00190, EC 2.4.2.7). Catalysed by adenine phosphoribosyltransferase: apt.
- Adenosine <=> Adenine. Adenosine + Orthophosphate <=> Adenine + alpha-D-Ribose 1-phosphate (R01561, EC 2.4.2.1). Catalysed by purine-nucleoside phosphorylase: deoD; purine-nucleoside/S-methyl-5'-thioadenosine phosphorylase / adenosine deaminase: yfiH.
- Xanthine => Xanthosine 5'-phosphate. Xanthosine 5'-phosphate + Diphosphate <=> Xanthine + 5-Phospho-alpha-D-ribose 1-diphosphate (R02142, EC 2.4.2.22, 2.4.2.8). Catalysed by hypoxanthine phosphoribosyltransferase: hpt; xanthine phosphoribosyltransferase: gpt (ROLI_018590).
- Xanthosine 5'-phosphate => Xanthosine. Xanthosine 5'-phosphate + H2O <=> Xanthosine + Orthophosphate (R02719, EC 3.1.3.5). Catalysed by 5'/3'-nucleotidase: surE; 5'-nucleotidase / UDP-sugar diphosphatase: yfkN_1.
- Xanthosine <=> Xanthine. Xanthosine + Orthophosphate <=> Xanthine + alpha-D-Ribose 1-phosphate (R02297, EC 2.4.2.1). Catalysed by purine-nucleoside phosphorylase: deoD.
- (S)-Ureidoglycine => (S)-Ureidoglycolate. (S)-Ureidoglycine + H2O <=> (S)-Ureidoglycolate + Ammonia (R05554, EC 3.5.3.26). Catalysed by (S)-ureidoglycine aminohydrolase: allE (ROLI_002700).
- (S)-Ureidoglycolate <=> Urea + Glyoxylate. (S)-Ureidoglycolate <=> Glyoxylate + Urea (R00776, EC 4.3.2.3). Catalysed by ureidoglycolate lyase: allA (ROLI_002720).
- Urea => HCO3- + Ammonia. Urea + 2 H2O <=> HCO3- + 2 Ammonia (R13420, EC 3.5.1.5). Catalysed by urease subunit alpha: ureC1 (ROLI_015510); urease subunit beta: ureB1 (ROLI_015540); urease subunit gamma: ureA (ROLI_015550).
- ATP => AMP. ATP + H2O <=> AMP + Diphosphate (R00087, EC 3.6.1.9). Catalysed by nucleoside triphosphate diphosphatase: mazG (ROLI_019360).
- ATP => 3',5'-Cyclic AMP. ATP <=> 3',5'-Cyclic AMP + Diphosphate (R00089, EC 4.6.1.1). Catalysed by adenylate cyclase: ROLI_015740.
- 3',5'-Cyclic AMP => AMP. 3',5'-Cyclic AMP + H2O <=> AMP (R00191, EC 3.1.4.53). Catalysed by 3',5'-cyclic-AMP phosphodiesterase: cpdA_1 (ROLI_013920), cpdA_2 (ROLI_013930), cpdA_3 (ROLI_018050), cpdA_4 (ROLI_037850).
- Guanine => GMP. GMP + Diphosphate <=> Guanine + 5-Phospho-alpha-D-ribose 1-diphosphate (R01229, EC 2.4.2.22, 2.4.2.8). Catalysed by hypoxanthine phosphoribosyltransferase: hpt; xanthine phosphoribosyltransferase: gpt.
- dGTP => dGMP. dGTP + H2O <=> dGMP + Diphosphate (R01855, EC 3.6.1.-). Catalysed by XTP/dITP diphosphohydrolase: ROLI_043840.
- dGMP <=> Deoxyguanosine. dGMP + H2O <=> Deoxyguanosine + Orthophosphate (R01968, EC 3.1.3.5, 3.1.3.89). Catalysed by 5'/3'-nucleotidase: surE; 5'-nucleotidase: ROLI_044170; 5'-nucleotidase / UDP-sugar diphosphatase: yfkN_1.
- dGMP <=> dGDP. ATP + dGMP <=> ADP + dGDP (R02090, EC 2.7.4.8). Catalysed by guanylate kinase: gmk.
- N6-Succino-2-amino-2'-deoxyadenylate => dZMP. N6-Succino-2-amino-2'-deoxyadenylate <=> dZMP + Fumarate (R12851, EC 4.3.2.2). Catalysed by adenylosuccinate lyase: purB.
- dZMP => dZDP. dZMP + ATP <=> dZDP + ADP (R12852, EC 2.7.4.8). Catalysed by guanylate kinase: gmk.
- dZDP => dZTP. dZDP + ATP <=> dZTP + ADP (R12853, EC 2.7.4.6). Catalysed by nucleoside-diphosphate kinase: ndk.
- Deoxyguanosine <=> Guanine. Deoxyguanosine + Orthophosphate <=> Guanine + 2-Deoxy-D-ribose 1-phosphate (R01969, EC 2.4.2.1). Catalysed by purine-nucleoside phosphorylase: deoD.
- dGTP => Deoxyguanosine. dGTP + H2O <=> Deoxyguanosine + Triphosphate (R01856, EC 3.1.5.1). Catalysed by dGTPase: ROLI_018980.
- GTP => GMP. GTP + H2O <=> GMP + Diphosphate (R00426, EC 3.6.1.9). Catalysed by nucleoside triphosphate diphosphatase: mazG.
- GTP => Guanosine 3'-diphosphate 5'-triphosphate. ATP + GTP <=> AMP + Guanosine 3'-diphosphate 5'-triphosphate (R00429, EC 2.7.6.5). Catalysed by GTP diphosphokinase / guanosine-3',5'-bis(diphosphate) 3'-diphosphatase: rsh (ROLI_004740).
- Guanosine 3'-diphosphate 5'-triphosphate <=> Guanosine 3',5'-bis(diphosphate). Guanosine 3'-diphosphate 5'-triphosphate + H2O <=> Guanosine 3',5'-bis(diphosphate) + Orthophosphate (R03409, EC 3.6.1.11, 3.6.1.40). Catalysed by exopolyphosphatase / guanosine-5'-triphosphate,3'-diphosphate pyrophosphatase: ppx (ROLI_022030), gppA (ROLI_028990).
- Guanosine 3',5'-bis(diphosphate) <=> GDP. Guanosine 3',5'-bis(diphosphate) + H2O <=> GDP + Diphosphate (R00336, EC 3.1.7.2). Catalysed by GTP diphosphokinase / guanosine-3',5'-bis(diphosphate) 3'-diphosphatase: rsh.
- GTP => 3',5'-Cyclic GMP. GTP <=> 3',5'-Cyclic GMP + Diphosphate (R00434, EC 4.6.1.1). Catalysed by adenylate cyclase: ROLI_015740.
- IDP <=> ITP. ATP + IDP <=> ADP + ITP (R00722, EC 2.7.4.6). Catalysed by nucleoside-diphosphate kinase: ndk.
- ITP => IMP. ITP + H2O <=> IMP + Diphosphate (R00720, EC 3.6.1.66). Catalysed by XTP/dITP diphosphohydrolase: ROLI_043840; nucleoside triphosphate diphosphatase: mazG.
- alpha-D-Ribose 1-phosphate <=> D-Ribose 5-phosphate (R01057, EC 5.4.2.2, 5.4.2.7). Catalysed by phosphoglucomutase: pgm (ROLI_017270); phosphopentomutase: deoB (ROLI_032560).
- XTP => Xanthosine 5'-phosphate. XTP + H2O <=> Xanthosine 5'-phosphate + Diphosphate (R02720, EC 3.6.1.66). Catalysed by XTP/dITP diphosphohydrolase: ROLI_043840.
- dIDP <=> dITP. ATP + dIDP <=> ADP + dITP (R03530, EC 2.7.4.6). Catalysed by nucleoside-diphosphate kinase: ndk.
- dITP => 2'-Deoxyinosine 5'-phosphate. dITP + H2O <=> 2'-Deoxyinosine 5'-phosphate + Diphosphate (R03531, EC 3.6.1.66). Catalysed by XTP/dITP diphosphohydrolase: ROLI_043840.
- 2',3'-Cyclic AMP => 3'-AMP. 2',3'-Cyclic AMP + H2O <=> 3'-AMP (R03537, EC 3.1.4.16). Catalysed by 2',3'-cyclic-nucleotide 2'-phosphodiesterase / 3'-nucleotidase: yfkN_2 (ROLI_037210); 2',3'-cyclic-nucleotide 2'-phosphodiesterase: ymdB (ROLI_009360).
- 3'-AMP => Adenosine. 3'-AMP + H2O <=> Adenosine + Orthophosphate (R01562, EC 3.1.3.6). Catalysed by 2',3'-cyclic-nucleotide 2'-phosphodiesterase / 3'-nucleotidase: yfkN_2; 5'/3'-nucleotidase: surE.
- 2',3'-Cyclic GMP => Guanosine 3'-phosphate. 2',3'-Cyclic GMP + H2O <=> Guanosine 3'-phosphate (R05135, EC 3.1.4.16). Catalysed by 2',3'-cyclic-nucleotide 2'-phosphodiesterase / 3'-nucleotidase: yfkN_2; 2',3'-cyclic-nucleotide 2'-phosphodiesterase: ymdB.
- Guanosine 3'-phosphate => Guanosine. Guanosine 3'-phosphate + H2O <=> Guanosine + Orthophosphate (R02148, EC 3.1.3.6). Catalysed by 2',3'-cyclic-nucleotide 2'-phosphodiesterase / 3'-nucleotidase: yfkN_2; 5'/3'-nucleotidase: surE.
- Sulfate => Adenylyl sulfate. ATP + Sulfate <=> Diphosphate + Adenylyl sulfate (R00529, EC 2.7.7.4). Catalysed by sulfate adenylyltransferase: sat_cysC (ROLI_046150).

[Modules complete in this genome]
- De novo purine biosynthesis, PRPP + glutamine => IMP (M00048)
- Adenine ribonucleotide biosynthesis, IMP => ADP,ATP (M00049)
- Guanine ribonucleotide biosynthesis, IMP => GDP,GTP (M00050)
- PRPP biosynthesis, ribose-5P => PRPP (M00005)
- Guanine ribonucleotide degradation, GMP => Urate (M00959)
- Adenine ribonucleotide degradation, AMP => Urate (M00958)
